Isopentenyl diphosphate biosynthesis via mevalonate pathway in Levilactobacillus parabrevis ATCC 53295

Class: Isoprenoid biosynthesis. Proteins placed by automatic annotation (unreviewed entries).

Other members. Genes: FD07_GL000593 (A0A0R1GS52), FD07_GL000591 (A0A0R1H1K2)
